Prnp
Organism: Mus musculus (translated from human by orthology)
Identifier: P04925
Protein name: Major prion protein

Regulation collected from pathway and interaction resources:
1. Cdk5 (Cyclin-dependent kinase 5) activates Prnp [PhosphoSite, SIGNOR, iPTMnet; PMID 24360565, 25572400, 19587281]
2. Hspa5 (Endoplasmic reticulum chaperone BiP) activates Prnp [BioGRID, HPRD, KEGG, SPIKE, Wang; PMID 10970892, 15146195, 16713569]
3. Aplp1 (Amyloid beta precursor like protein 1) acts on Prnp [HPRD, SPIKE; PMID 15146195, 16713569]
4. Hspd1 (60 kDa heat shock protein, mitochondrial) activates Prnp [HPRD, SPIKE; PMID 8676499, 16713569]
5. Adrb2 (Beta-2 adrenergic receptor) acts on Prnp [Cellinker; PMID 28298427]
6. Bcl2 (Apoptosis regulator Bcl-2) activates Prnp [SPIKE, Wang; PMID 16713569]
7. Ccr1 (C-C chemokine receptor type 1) acts on Prnp [Cellinker; PMID 28298427]
8. Csnk2a1 (Casein kinase II subunit alpha) acts on Prnp [HPRD, PhosphoPoint; PMID 11062072]
9. Csnk2a2 (Casein kinase II subunit alpha') acts on Prnp [HPRD, PhosphoPoint; PMID 11062072]
10. F2rl1 (Proteinase-activated receptor 2) acts on Prnp [Cellinker; PMID 25402006]
11. Fzd7 (Frizzled-7) acts on Prnp [Cellinker; PMID 25402006]
12. Ptafr (Platelet-activating factor receptor) acts on Prnp [Cellinker; PMID 28298427]
13. Sp1 activates Prnp [SPIKE; PMID 19064990]
14. Signalling regulators without a cited paper, each activates Prnp: Dnajb6, Gfap, Lama1, Lama2, Lama4, Lama5, Lamb1, Lamb3, Lamc2, Lamc3, Ptk2, Rskr, Tyro3 [Wang]; Lamb2 [KEGG, Wang]; Lamc1 [KEGG, SPIKE, Wang]
15. Signalling regulators without a cited paper, each acts on Prnp: Nfe2l2 [SPIKE]
16. Sp1 induces transcription of Prnp [ExTRI, TRRUST, DoRothEA confidence D; PMID 18505676, 18990686, 19064990, 20158453, 23131565, 8619825]
17. Tp53 (Cellular tumor antigen p53) induces transcription of Prnp [ExTRI, NTNU.Curated; PMID 19064990, 24339999]
18. Foxo3 (Forkhead box protein O3) represses transcription of Prnp [ExTRI, NTNU.Curated; PMID 23967259]
19. Hif1a (Hypoxia-inducible factor 1-alpha) induces transcription of Prnp [ExTRI, NTNU.Curated; PMID 23131565]
20. Mtf1 (Metal regulatory transcription factor 1) induces transcription of Prnp [TRRUST, DoRothEA confidence D; PMID 18990686]
21. Nfe2l2 (Nuclear factor erythroid 2-related factor 2) induces transcription of Prnp [ExTRI, NTNU.Curated; PMID 18769717]
22. Transcription factors without a cited paper, each regulates transcription of Prnp: Jun [HOCOMOCO, RegNetwork, TRED, DoRothEA confidence C]
23. Phosphorylation at Ser43 by Cdk5 [PhosphoSite]
24. Binding partners, no direction known: Adam23 [HPRD, InnateDB, SPIKE; PMID 15146195, 19477226, 16713569]; Ago1 [HINT, IntAct, Lit-BM-17, SPIKE; PMID 18482256, 22484317]; Aifm3 [Lit-BM-17, SPIKE; PMID 18482256]; Apbb1 [HPRD, SPIKE; PMID 15146195, 16713569]; Aplp2 [HPRD, SPIKE; PMID 15146195, 16713569]; Apoe [HPRD, SPIKE; PMID 15146195, 16713569]; App [HINT, IntAct, Lit-BM-17, SPIKE; PMID 16286452, 24028865, 23907583, 32814053, 23236467, 17145710]; Clstn1 [HPRD, SPIKE; PMID 15146195, 16713569]; Clu [HPRD, Lit-BM-17, SPIKE; PMID 15146195, 18786636, 16713569]; Cntn1 [HPRD, SPIKE; PMID 15146195, 16713569]; Cwc15 [Lit-BM-17, SPIKE; PMID 18482256]; Dnm1 [HPRD, SPIKE; PMID 15146195, 16713569]; Dpp6 [HPRD, SPIKE; PMID 15146195, 16713569]; Fgf13 [Lit-BM-17, SPIKE; PMID 18482256]; Fhl1 [HINT, Lit-BM-17, SPIKE; PMID 18482256, 28671123]; Grb2 [Adhesome, HPRD, SPIKE; PMID 11571277, 15301538, 16713569]; Hoxa1 [Lit-BM-17, SPIKE; PMID 18482256]; Ier3 [Lit-BM-17, SPIKE; PMID 18482256]; L1cam [HPRD, SPIKE; PMID 15146195, 16713569]; Lsamp [HPRD, SPIKE; PMID 15146195, 16713569]; Mag [HPRD, SPIKE; PMID 15146195, 16713569]; Mark4 [Lit-BM-17, SPIKE; PMID 18482256]; Mog [HPRD, SPIKE; PMID 15146195, 16713569]; Mpg [Lit-BM-17, SPIKE; PMID 18482256]; Mtg1 [Lit-BM-17, SPIKE; PMID 18482256]; Ncam2 [HPRD, SPIKE; PMID 15146195, 16713569]; Nectin1 [HPRD, SPIKE; PMID 15146195, 16713569]; Nhp2 [Lit-BM-17, SPIKE; PMID 18482256]; P4hb [HPRD, SPIKE; PMID 15146195, 16713569]; Plg [HPRD, SPIKE; PMID 11100730, 16713569]
25. Binding partners, no direction known: Ppp1r14a [Lit-BM-17, SPIKE; PMID 18482256]; Prnp [DIP, HINT, IntAct, KEGG, Lit-BM-17, SPIKE; PMID 18025469, 18436646, 19204296, 19278656, 16286452, 19927125, 20685658, 21920025, 23808589, 32284600, 32514176, 34516876, 35819518, 36097290]; Psma3 [HPRD, SPIKE; PMID 16713569]; Ptrh1 [Lit-BM-17, SPIKE; PMID 18482256]; Pym1 [Lit-BM-17, SPIKE; PMID 18482256]; Rbm22 [Lit-BM-17, SPIKE; PMID 18482256]; Rnpc3 [Lit-BM-17, SPIKE; PMID 18482256]; Sparcl1 [HPRD, SPIKE; PMID 15146195, 16713569]; Tbpl1 [Lit-BM-17, SPIKE; PMID 18482256]; Tsc22d4 [HPRD, Lit-BM-17, SPIKE; PMID 16713569]; Utp4 [Lit-BM-17, SPIKE; PMID 18482256]; Zkscan8 [Lit-BM-17, SPIKE; PMID 18482256]